# Phytohormone action > auxin > perception and signal transduction > transcriptional repressor (IAA/AUX)

Organism: Aquilegia oxysepala
Source: MapMan bin assignment (PLAZA 5.0)

Genes assigned to this bin (13):
Aqoxy2G02441, Aqoxy2G03532, Aqoxy2G03534, Aqoxy2G03752, Aqoxy3G00196, Aqoxy5G00347, Aqoxy5G00348, Aqoxy6G00624, Aqoxy7G01404, Aqoxy7G01530, Aqoxy7G01876, Aqoxy7G01877, Aqoxy7G02294

Identifier: 11.2.2.2
Parent bin: Phytohormone action > auxin > perception and signal transduction
